S-adenosyl-L-methionine biosynthesis in Cairina moschata

Class: Amino-acid biosynthesis. Proteins placed by automatic annotation (unreviewed entries).

Sub-pathway: S-adenosyl-L-methionine from L-methionine
Step 1 of 1: methionine adenosyltransferase (EC 2.5.1.6). Genes: ENSCMMG00000012777.1 (A0A8C3CI54), ENSCMMG00000014910.1 (A0A8C3CNS7)
  L-methionine + ATP + H2O = S-adenosyl-L-methionine + phosphate + diphosphate [RHEA:21080]

Not placed at a step:
Other members. Genes: ENSCMMG00000003814.1 (A0A8C3BIS7)
